Organism: Chara braunii
Source: MapMan bin assignment (PLAZA 5.0)

Proteolytic component ClpP2 (2):
CBR_g23029, CBR_g8944

Chaperone component ClpX (2):
CBR_g23943, CBR_g30649

MapMan bin: Protein homeostasis > proteolysis > serine-type peptidase activities > mitochondrion Clp-type protease complex
Identifier: 19.4.2.8
Parent bin: Protein homeostasis > proteolysis > serine-type peptidase activities
Child terms with annotated genes: Protein homeostasis > proteolysis > serine-type peptidase activities > mitochondrion Clp-type protease complex > proteolytic component ClpP2 (2); Protein homeostasis > proteolysis > serine-type peptidase activities > mitochondrion Clp-type protease complex > chaperone component ClpX (2)
